Glucosinolate biosynthesis in Bacillus hominis
Subsystem of 2817478.3 (emmamglass/ProbioticsAndWomensHealth), a genome-scale metabolic model of Bacillus hominis. It holds 6 reactions and 1 gene.
The model file names no subsystems; reactions are grouped by the subsystem or pathway that their identifiers have in BiGG, VMH, KEGG or MetaCyc, so a group may be only a fragment of its pathway.
Identifiers like bca:BCE_1522 are KEGG genes, often of other species, which seem to stand in for this genome's matching genes.

- 2-(2'-Methylthio)ethylmalate ⇌ 3-(2'-Methylthio)ethylmalate in the cytosol. 2-(2'-methylthio)ethylmalate hydroxymutase (EC 5.4.4.-), encoded by bca:BCE_1522.
- 2-(7'-Methylthio)heptylmalate ⇌ 3-(7'-Methylthio)heptylmalate in the cytosol. 2-(3'-methylthio)heptylmalate hydroxymutase (EC 5.4.4.-), encoded by bca:BCE_1522.
- 2-(4'-Methylthio)butylmalate ⇌ 3-(4'-Methylthio)butylmalate in the cytosol. 2-(3'-methylthio)butylmalate hydroxymutase (EC 5.4.4.-), encoded by bca:BCE_1522.
- 2-(5'-Methylthio)pentylmalate ⇌ 3-(5'-Methylthio)pentylmalate in the cytosol. 2-(3'-methylthio)pentylmalate hydroxymutase (EC 5.4.4.-), encoded by bca:BCE_1522.
- 2-(6'-Methylthio)hexylmalate ⇌ 3-(6'-Methylthio)hexylmalate in the cytosol. 2-(3'-methylthio)hexylmalate hydroxymutase (EC 5.4.4.-), encoded by bca:BCE_1522.
- 2-(3'-Methylthio)propylmalate ⇌ 3-(3'-Methylthio)propylmalate in the cytosol. 2-(3'-methylthio)propylmalate hydroxymutase (EC 5.4.4.-), encoded by bca:BCE_1522.